Organism: Pusillibacter faecalis. Proteins placed by automatic annotation (unreviewed entries).

Sub-pathway: UDP from UMP (UMPK route)
Step 1 of 1: UMP kinase (EC 2.7.4.22). Genes: pyrH (MM59RIKEN_28830, A0A810QC48)
  UMP + ATP = UDP + ADP [RHEA:24400]

Sub-pathway: CTP from UDP
Step 2 of 2: CTP synthase (glutamine hydrolyzing) (EC 6.3.4.2). Genes: pyrG (MM59RIKEN_11980, A0A810Q6G3)
  UTP + L-glutamine + ATP + H2O = CTP + L-glutamate + ADP + phosphate + 2 H(+) [RHEA:26426]
  L-glutamine + H2O = L-glutamate + NH4(+) [RHEA:15889]
  UTP + NH4(+) + ATP = CTP + ADP + phosphate + 2 H(+) [RHEA:16597]

Pathway: CTP biosynthesis via de novo pathway (pyrimidine metabolism) in Pusillibacter faecalis.
